Glyoxylate cycle in Streptomyces subrutilus

Class: Carbohydrate metabolism. Proteins placed by automatic annotation (unreviewed entries).

Sub-pathway: (S)-malate from isocitrate
Step 2 of 2: malate synthase (EC 2.3.3.9). Genes: BGK67_26280 (A0A1E5PXV8), CP968_07320 (A0A5P2UN83)
  glyoxylate + acetyl-CoA + H2O = (S)-malate + CoA + H(+) [RHEA:18181]
